Organism: Brachypodium distachyon
Source: MapMan bin assignment (PLAZA 5.0)

Genes assigned to this bin (2):
- LOC100827497 (transcription factor MYB36)
- LOC100835240 (transcription factor MYB41)

MapMan bin: Cell wall organisation > Casparian strip formation > regulatory protein (MYB36)
Identifier: 21.10.1
Parent bin: Cell wall organisation > Casparian strip formation
